One subsystem of AGORA2 Treponema denticola AL 2, a genome-scale metabolic model of Treponema denticola AL 2, version 2.01: 8 reactions.

1. 2-hydroxyglutarate dehydrogenase, EC 1.1.99.2
   2-Oxoglutarate + H+ + NADH <-> 2-hydroxyglutarate + NAD+  (cytosol)

2. (E)-Glutaconate CoA-transferase (2-hydroxyglutarate), EC 2.8.3.12
   2-hydroxyglutarate + Acetyl-CoA + H+ <-> 2-hydroxyglutaryl-CoA + Acetate  (cytosol)

3. 2-hydroxyglutaryl-CoA dehydratase
   2-hydroxyglutaryl-CoA -> Glutaconoyl-CoA + H2O  (cytosol)

4. Glutaconyl-CoA decarboxylase, periplasmatic
   Glutaconoyl-CoA [cytosol] + Sodium [cytosol] -> crotonoyl-CoA(4-) [cytosol] + CO2 [cytosol] + Sodium [periplasm]

5. acyl-CoA dehydrogenase (butanoyl-CoA), EC 1.3.8.1
   crotonoyl-CoA(4-) + H+ + NADH <-> Butanoyl-CoA + NAD+  (cytosol)

6. Butyryl-CoA:acetate CoA-transferase, EC 2.8.3.8
   Acetate + Butanoyl-CoA -> Acetyl-CoA + Butyrate  (cytosol)

7. (E)-Glutaconate CoA-transferase (glutarate), EC 2.8.3.12
   Acetyl-CoA + Glutarate <-> Acetate + glutaryl-CoA(5-)  (cytosol)

8. Glutaryl-CoA dehydrogenase, EC 1.3.99.32
   FAD + glutaryl-CoA(5-) + H+ -> FADH2 + Glutaconoyl-CoA  (cytosol)

Subsystem: Butanoate metabolism